Peptidoglycan biosynthesis in Microbacterium esteraromaticum

Class: Cell wall biogenesis. Proteins placed by automatic annotation (unreviewed entries).

Member: D-alanine--D-alanine ligase (EC 6.3.2.4). Genes: ddl (FM104_01770, A0A1R4IG84)
  2 D-alanine + ATP = D-alanyl-D-alanine + ADP + phosphate + H(+) [RHEA:11224]
Member: UDP-N-acetylmuramate dehydrogenase (EC 1.3.1.98). Genes: murB (FM104_05315, A0A1R4J3A3)
  UDP-N-acetyl-alpha-D-muramate + NADP(+) = UDP-N-acetyl-3-O-(1-carboxyvinyl)-alpha-D-glucosamine + NADPH + H(+) [RHEA:12248]
Member: glutamate racemase (EC 5.1.1.3). Genes: murI (FM104_08495, A0A1R4JRZ3)
  L-glutamate = D-glutamate [RHEA:12813]
Member: UDP-N-acetylmuramoyl-L-alanine--D-glutamate ligase (EC 6.3.2.9). Genes: murD (FM104_02295, A0A1R4IHS8)
  UDP-N-acetyl-alpha-D-muramoyl-L-alanine + D-glutamate + ATP = UDP-N-acetyl-alpha-D-muramoyl-L-alanyl-D-glutamate + ADP + phosphate + H(+) [RHEA:16429]
Member: UDP-N-acetylglucosamine 1-carboxyvinyltransferase (EC 2.5.1.7). Genes: murA (FM104_01785, A0A1R4IEZ3)
  phosphoenolpyruvate + UDP-N-acetyl-alpha-D-glucosamine = UDP-N-acetyl-3-O-(1-carboxyvinyl)-alpha-D-glucosamine + phosphate [RHEA:18681]
Member: UDP-N-acetylmuramate--L-alanine ligase (EC 6.3.2.8). Genes: murC (FM104_02280, A0A1R4II92)
  UDP-N-acetyl-alpha-D-muramate + L-alanine + ATP = UDP-N-acetyl-alpha-D-muramoyl-L-alanine + ADP + phosphate + H(+) [RHEA:23372]
Member: UDP-N-acetylmuramoyl-tripeptide--D-alanyl-D-alanine ligase (EC 6.3.2.10). Genes: murF (FM104_02305, A0A1R4IJD5)
  D-alanyl-D-alanine + UDP-N-acetyl-alpha-D-muramoyl-L-alanyl-gamma-D-glutamyl-meso-2,6-diaminopimelate + ATP = UDP-N-acetyl-alpha-D-muramoyl-L-alanyl-gamma-D-glutamyl-meso-2,6-diaminopimeloyl-D-alanyl-D-alanine + ADP + phosphate + H(+) [RHEA:28374]
Member: phospho-N-acetylmuramoyl-pentapeptide-transferase (EC 2.7.8.13). Genes: mraY (FM104_02300, A0A1R4II36)
  UDP-N-acetyl-alpha-D-muramoyl-L-alanyl-gamma-D-glutamyl-meso-2,6-diaminopimeloyl-D-alanyl-D-alanine + di-trans,octa-cis-undecaprenyl phosphate = di-trans,octa-cis-undecaprenyl diphospho-N-acetyl-alpha-D-muramoyl-L-alanyl-D-glutamyl-meso-2,6-diaminopimeloyl-D-alanyl-D-alanine + UMP [RHEA:28386]
Member: undecaprenyldiphospho-muramoylpentapeptide beta-N-acetylglucosaminyltransferase (EC 2.4.1.227). Genes: murG (FM104_02285, A0A1R4II09)
  di-trans,octa-cis-undecaprenyl diphospho-N-acetyl-alpha-D-muramoyl-L-alanyl-D-glutamyl-meso-2,6-diaminopimeloyl-D-alanyl-D-alanine + UDP-N-acetyl-alpha-D-glucosamine = di-trans,octa-cis-undecaprenyl diphospho-[N-acetyl-alpha-D-glucosaminyl-(1->4)]-N-acetyl-alpha-D-muramoyl-L-alanyl-D-glutamyl-meso-2,6-diaminopimeloyl-D-alanyl-D-alanine + UDP + H(+) [RHEA:31227]
Member: lipid II isoglutaminyl synthase (glutamine-hydrolyzing) (EC 6.3.5.13); glutaminase (EC 3.5.1.2). Genes: gatD (FM104_04070, A0A1R4IUH8)
  beta-D-GlcNAc-(1->4)-Mur2Ac(oyl-L-Ala-gamma-D-Glu-L-Lys-D-Ala-D-Ala)-di-trans,octa-cis-undecaprenyl diphosphate + L-glutamine + ATP + H2O = beta-D-GlcNAc-(1->4)-Mur2Ac(oyl-L-Ala-D-isoglutaminyl-L-Lys-D-Ala-D-Ala)-di-trans,octa-cis-undecaprenyl diphosphate + L-glutamate + ADP + phosphate + H(+) [RHEA:57928]
  L-glutamine + H2O = L-glutamate + NH4(+) [RHEA:15889]
Member: lipid II isoglutaminyl synthase (glutamine-hydrolyzing) (EC 6.3.5.13). Genes: murT (FM104_04075, A0A1R4IV04)
  beta-D-GlcNAc-(1->4)-Mur2Ac(oyl-L-Ala-gamma-D-Glu-L-Lys-D-Ala-D-Ala)-di-trans,octa-cis-undecaprenyl diphosphate + L-glutamine + ATP + H2O = beta-D-GlcNAc-(1->4)-Mur2Ac(oyl-L-Ala-D-isoglutaminyl-L-Lys-D-Ala-D-Ala)-di-trans,octa-cis-undecaprenyl diphosphate + L-glutamate + ADP + phosphate + H(+) [RHEA:57928]
  beta-D-GlcNAc-(1->4)-Mur2Ac(oyl-L-Ala-gamma-D-Glu-L-Lys-D-Ala-D-Ala)-di-trans,octa-cis-undecaprenyl diphosphate + ATP = beta-D-GlcNAc-(1->4)-Mur2Ac(oyl-L-Ala-gamma-D-O-P-Glu-L-Lys-D-Ala-D-Ala)-di-trans,octa-cis-undecaprenyl diphosphate + ADP [RHEA:59488]
  beta-D-GlcNAc-(1->4)-Mur2Ac(oyl-L-Ala-gamma-D-O-P-Glu-L-Lys-D-Ala-D-Ala)-di-trans,octa-cis-undecaprenyl diphosphate + NH4(+) = beta-D-GlcNAc-(1->4)-Mur2Ac(oyl-L-Ala-D-isoglutaminyl-L-Lys-D-Ala-D-Ala)-di-trans,octa-cis-undecaprenyl diphosphate + phosphate + H(+) [RHEA:57932]
Other members. Genes: FM104_05810 (A0A1R4J8D3), murE (FM104_07695, A0A1R4JJ15)
